Organism: Actinotalea ferrariae CF5-4. Proteins placed by automatic annotation (unreviewed entries).

Sub-pathway: IMP from 5-formamido-1-(5-phospho-D-ribosyl)imidazole-4-carboxamide
Step 1 of 1: IMP cyclohydrolase (EC 3.5.4.10); phosphoribosylaminoimidazolecarboxamide formyltransferase (EC 2.1.2.3). Genes: purH (N866_09570, A0A021VQJ8)
  IMP + H2O = 5-formamido-1-(5-phospho-D-ribosyl)imidazole-4-carboxamide [RHEA:18445]
  (6R)-10-formyltetrahydrofolate + 5-amino-1-(5-phospho-beta-D-ribosyl)imidazole-4-carboxamide = 5-formamido-1-(5-phospho-D-ribosyl)imidazole-4-carboxamide + (6S)-5,6,7,8-tetrahydrofolate [RHEA:22192]

Sub-pathway: N(1)-(5-phospho-D-ribosyl)glycinamide from 5-phospho-alpha-D-ribose 1-diphosphate
Step 1 of 2: amidophosphoribosyltransferase (EC 2.4.2.14). Genes: purF (N866_12560, A0A021VT37)
  5-phospho-beta-D-ribosylamine + L-glutamate + diphosphate = 5-phospho-alpha-D-ribose 1-diphosphate + L-glutamine + H2O [RHEA:14905]
Step 2 of 2: phosphoribosylamine--glycine ligase (EC 6.3.4.13). Genes: purD (N866_10645, A0A021VMA6)
  5-phospho-beta-D-ribosylamine + glycine + ATP = N(1)-(5-phospho-beta-D-ribosyl)glycinamide + ADP + phosphate + H(+) [RHEA:17453]

Sub-pathway: N(2)-formyl-N(1)-(5-phospho-D-ribosyl)glycinamide from N(1)-(5-phospho-D-ribosyl)glycinamide (10-formyl THF route)
Step 1 of 1: phosphoribosylglycinamide formyltransferase 1 (EC 2.1.2.2). Genes: purN (N866_09560, A0A021VM98)
  N(1)-(5-phospho-beta-D-ribosyl)glycinamide + (6R)-10-formyltetrahydrofolate = N(2)-formyl-N(1)-(5-phospho-beta-D-ribosyl)glycinamide + (6S)-5,6,7,8-tetrahydrofolate + H(+) [RHEA:15053]

Sub-pathway: 5-amino-1-(5-phospho-D-ribosyl)imidazole from N(2)-formyl-N(1)-(5-phospho-D-ribosyl)glycinamide
Step 1 of 2: phosphoribosylformylglycinamidine synthase (EC 6.3.5.3). Genes: purS (N866_05485, A0A021VUK6), purL (N866_12530, A0A021VYZ6)
  N(2)-formyl-N(1)-(5-phospho-beta-D-ribosyl)glycinamide + L-glutamine + ATP + H2O = 2-formamido-N(1)-(5-O-phospho-beta-D-ribosyl)acetamidine + L-glutamate + ADP + phosphate + H(+) [RHEA:17129]
Step 1 of 2: phosphoribosylformylglycinamidine synthase (EC 6.3.5.3); glutaminase (EC 3.5.1.2). Genes: purQ (N866_05480, A0A021VNN5)
  N(2)-formyl-N(1)-(5-phospho-beta-D-ribosyl)glycinamide + L-glutamine + ATP + H2O = 2-formamido-N(1)-(5-O-phospho-beta-D-ribosyl)acetamidine + L-glutamate + ADP + phosphate + H(+) [RHEA:17129]
  L-glutamine + H2O = L-glutamate + NH4(+) [RHEA:15889]
Step 2 of 2: phosphoribosylformylglycinamidine cyclo-ligase (EC 6.3.3.1). Genes: purM (N866_12565, A0A021VZ02)
  2-formamido-N(1)-(5-O-phospho-beta-D-ribosyl)acetamidine + ATP = 5-amino-1-(5-phospho-beta-D-ribosyl)imidazole + ADP + phosphate + H(+) [RHEA:23032]

Sub-pathway: 5-amino-1-(5-phospho-D-ribosyl)imidazole-4-carboxylate from 5-amino-1-(5-phospho-D-ribosyl)imidazole (N5-CAIR route)
Step 1 of 2: 5-(carboxyamino)imidazole ribonucleotide synthase (EC 6.3.4.18). Genes: purK (N866_11030, A0A021VLS9)
  5-amino-1-(5-phospho-beta-D-ribosyl)imidazole + hydrogencarbonate + ATP = 5-carboxyamino-1-(5-phospho-D-ribosyl)imidazole + ADP + phosphate + 2 H(+) [RHEA:19317]
Step 2 of 2: 5-(carboxyamino)imidazole ribonucleotide mutase (EC 5.4.99.18). Genes: purE (N866_11035, A0A021VQ55)
  5-carboxyamino-1-(5-phospho-D-ribosyl)imidazole + H(+) = 5-amino-1-(5-phospho-D-ribosyl)imidazole-4-carboxylate [RHEA:13193]

Sub-pathway: 5-amino-1-(5-phospho-D-ribosyl)imidazole-4-carboxamide from 5-amino-1-(5-phospho-D-ribosyl)imidazole-4-carboxylate
Step 1 of 2: phosphoribosylaminoimidazolesuccinocarboxamide synthase (EC 6.3.2.6). Genes: purC (N866_10650, A0A021VLX7)
  5-amino-1-(5-phospho-D-ribosyl)imidazole-4-carboxylate + L-aspartate + ATP = (2S)-2-[5-amino-1-(5-phospho-beta-D-ribosyl)imidazole-4-carboxamido]succinate + ADP + phosphate + 2 H(+) [RHEA:22628]

Sub-pathway: formate from 10-formyl-5,6,7,8-tetrahydrofolate
Step 1 of 1: formyltetrahydrofolate deformylase (EC 3.5.1.10). Genes: purU (N866_16745, A0A021VY45)
  (6R)-10-formyltetrahydrofolate + H2O = (6S)-5,6,7,8-tetrahydrofolate + formate + H(+) [RHEA:19833]

Pathway: IMP biosynthesis via de novo pathway (purine metabolism) in Actinotalea ferrariae CF5-4.
